Organism: Nitrolancea hollandica Lb. Proteins placed by automatic annotation (unreviewed entries).

Sub-pathway: L-threonine from L-aspartate
Step 3 of 5: homoserine dehydrogenase (EC 1.1.1.3). Genes: NITHO_3020002 (I4EH90)
  L-homoserine + NADP(+) = L-aspartate 4-semialdehyde + NADPH + H(+) [RHEA:15761]
Step 4 of 5: homoserine kinase (EC 2.7.1.39). Genes: thrB (NITHO_1570001, I4EDM3)
  L-homoserine + ATP = O-phospho-L-homoserine + ADP + H(+) [RHEA:13985]
Step 5 of 5: threonine synthase (EC 4.2.3.1). Genes: thrC (NITHO_1570002, I4EDM4)
  O-phospho-L-homoserine + H2O = L-threonine + phosphate [RHEA:10840]

Pathway: L-threonine biosynthesis (amino-acid biosynthesis) in Nitrolancea hollandica Lb.
